Organism: Phyllostachys edulis
Source: MapMan bin assignment (PLAZA 5.0)

Proton-translocating pyrophosphatase (11):
PH02Gene45879, PH02Gene49100, PH02Gene19952, PH02Gene45988, PH02Gene25318, PH02Gene04787, PH02Gene26349, PH02Gene40325, PH02Gene11665, PH02Gene13883, PH02Gene11184

Proton-translocating pyrophosphatase (2):
PH02Gene01693, PH02Gene43768

MapMan bin: Solute transport > primary active transport > VHP PPase family
Identifier: 24.1.4
Parent bin: Solute transport > primary active transport
Child terms with annotated genes: Solute transport > primary active transport > VHP PPase family > proton-translocating pyrophosphatase (VHP1) (11); Solute transport > primary active transport > VHP PPase family > proton-translocating pyrophosphatase (VHP2) (2)
